beta-Alanine metabolism - Beggiatoa leptomitoformis
KEGG pathway blep00410
Organism: Beggiatoa leptomitoformis (Prokaryotes > Bacteria > other Gammaproteobacteria > Beggiatoa)
Derived from the reference map by orthology, which does not show that the pathway is active here.
Class: Metabolism > Metabolism of other amino acids

## Reactions
* Propanoyl-CoA <=> Propenoyl-CoA. Electron-transferring flavoprotein + Propanoyl-CoA <=> Reduced electron-transferring flavoprotein + Propenoyl-CoA (R04432, EC 1.3.8.1). Catalysed by butyryl-CoA dehydrogenase: AL038_02280.
* Propenoyl-CoA <=> 3-Hydroxypropionyl-CoA. 3-Hydroxypropionyl-CoA <=> Propenoyl-CoA + H2O (R03045, EC 4.2.1.17). Catalysed by enoyl-CoA hydratase: AL038_12545.
* 3-Oxopropanoate => Acetyl-CoA. 3-Oxopropanoate + CoA + NAD+ <=> Acetyl-CoA + CO2 + NADH + H+ (R00705, EC 1.2.1.18, 1.2.1.27). Catalysed by malonate-semialdehyde dehydrogenase (acetylating) / methylmalonate-semialdehyde dehydrogenase: mmsA (AL038_17010).
* 3-Oxopropanoate => Acetyl-CoA. 3-Oxopropanoate + CoA + NADP+ <=> Acetyl-CoA + CO2 + NADPH + H+ (R00706, EC 1.2.1.18). Catalysed by malonate-semialdehyde dehydrogenase (acetylating) / methylmalonate-semialdehyde dehydrogenase: mmsA.
* 3-Oxopropanoate <=> beta-Alanine. L-Alanine + 3-Oxopropanoate <=> Pyruvate + beta-Alanine (R00907, EC 2.6.1.18). Catalysed by beta-alanine--pyruvate transaminase: AL038_11875.
* beta-Alanine => Pantothenate. ATP + (R)-Pantoate + beta-Alanine <=> AMP + Diphosphate + Pantothenate (R02473, EC 6.3.2.1). Catalysed by pantoate--beta-alanine ligase: AL038_15605.
